Zpz_sc00266.1.g00100.1.sm.mkhc targets (part 3 of 3)
Zoysia pacifica, PlantRegMap

Genes with the motif in their promoter, continued:
Zpz_sc00074.1.g00450.1.am.mkhc, Zpz_sc04989.1.g00010.1.am.mkhc, Zpz_sc00137.1.g00450.1.sm.mkhc, Zpz_sc00950.1.g00030.1.am.mk, Zpz_sc02606.1.g00080.1.am.mkhc, Zpz_sc00104.1.g00520.1.sm.mk, Zpz_sc01517.1.g00030.1.sm.mkhc, Zpz_sc01066.1.g00210.1.sm.mkhc, Zpz_sc01222.1.g00070.1.sm.mk, Zpz_sc00021.1.g00040.1.am.mk, Zpz_sc00395.1.g00370.1.am.mk, Zpz_sc00235.1.g00280.1.sm.mk, Zpz_sc00360.1.g00160.1.am.mk, Zpz_sc01049.1.g00120.1.am.mk, Zpz_sc00485.1.g00210.1.sm.mk, Zpz_sc02383.1.g00100.1.sm.mk, Zpz_sc01559.1.g00220.1.am.mk, Zpz_sc02733.1.g00040.1.sm.mk, Zpz_sc00337.1.g00270.1.am.mk, Zpz_sc01545.1.g00030.1.sm.mk, Zpz_sc01033.1.g00010.1.am.mk, Zpz_sc03496.1.g00080.1.sm.mkhc, Zpz_sc04575.1.g00010.1.am.mk, Zpz_sc00658.1.g00060.1.am.mk, Zpz_sc00901.1.g00020.1.es.mkhc,
Zpz_sc03851.1.g00050.1.sm.mk, Zpz_sc00017.1.g01500.1.sm.mkhc, Zpz_sc01500.1.g00020.1.sm.mkhc, Zpz_sc02243.1.g00140.1.sm.mkhc, Zpz_sc04215.1.g00020.1.sm.mk, Zpz_sc03423.1.g00060.1.sm.mk, Zpz_sc02828.1.g00050.1.am.mk, Zpz_sc04445.1.g00030.1.sm.mkhc, Zpz_sc04652.1.g00020.1.sm.mkhc, Zpz_sc04031.1.g00010.1.am.mk, Zpz_sc00700.1.g00170.1.am.mk, Zpz_sc00341.1.g00100.1.sm.mk, Zpz_sc02061.1.g00020.1.am.mkhc, Zpz_sc00490.1.g00010.1.am.mk, Zpz_sc05706.1.g00010.1.am.mkhc, Zpz_sc05990.1.g00010.1.am.mk, Zpz_sc01933.1.g00010.1.am.mk, Zpz_sc01546.1.g00110.1.am.mkhc, Zpz_sc03387.1.g00010.1.am.mk, Zpz_sc00550.1.g00370.1.sm.mk, Zpz_sc00355.1.g00120.1.sm.mkhc, Zpz_sc01771.1.g00110.1.sm.mkhc, Zpz_sc00706.1.g00050.1.am.mk, Zpz_sc06334.1.g00020.1.am.mk, Zpz_sc01729.1.g00050.1.am.mk,
Zpz_sc03077.1.g00020.1.am.mk, Zpz_sc02274.1.g00010.1.am.mk, Zpz_sc00850.1.g00040.1.sm.mk, Zpz_sc00104.1.g00310.1.sm.mkhc, Zpz_sc06561.1.g00030.1.am.mk, Zpz_sc04621.1.g00050.1.am.mk, Zpz_sc00001.1.g00640.1.am.mk, Zpz_sc00709.1.g00190.1.am.mk, Zpz_sc00180.1.g00460.1.sm.mkhc, Zpz_sc02450.1.g00010.1.sm.mk, Zpz_sc00234.1.g00460.1.sm.mkhc, Zpz_sc00086.1.g00650.1.sm.mk, Zpz_sc02058.1.g00010.1.am.mk, Zpz_sc00350.1.g00030.1.am.mk, Zpz_sc00514.1.g00160.1.sm.mk, Zpz_sc00199.1.g00170.1.am.mk, Zpz_sc00018.1.g00020.1.am.mkhc, Zpz_sc00476.1.g00090.1.am.mkhc, Zpz_sc02796.1.g00040.1.sm.mk, Zpz_sc00148.1.g00570.1.sm.mkhc, Zpz_sc01448.1.g00080.1.am.mk, Zpz_sc00774.1.g00070.1.sm.mkhc, Zpz_sc00057.1.g00440.1.sm.mkhc, Zpz_sc01054.1.g00090.1.am.mk, Zpz_sc01453.1.g00050.1.am.mk,
Zpz_sc01008.1.g00050.1.am.mk, Zpz_sc03138.1.g00070.1.am.mkhc, Zpz_sc00080.1.g00180.1.sm.mk, Zpz_sc00009.1.g00010.1.am.mk, Zpz_sc01287.1.g00150.1.am.mk, Zpz_sc00077.1.g00600.1.am.mkhc, Zpz_sc00027.1.g00450.1.sm.mkhc, Zpz_sc00499.1.g00240.1.sm.mkhc, Zpz_sc00939.1.g00210.1.am.mk, Zpz_sc00005.1.g00270.1.sm.mk, Zpz_sc00391.1.g00060.1.am.mk, Zpz_sc00472.1.g00250.1.sm.mk, Zpz_sc00088.1.g00590.1.am.mk, Zpz_sc00016.1.g01290.1.sm.mkhc, Zpz_sc01892.1.g00020.1.am.mk, Zpz_sc06347.1.g00010.1.am.mk, Zpz_sc01606.1.g00040.1.sm.mkhc, Zpz_sc01007.1.g00080.1.sm.mkhc, Zpz_sc01662.1.g00080.1.am.mkhc, Zpz_sc02896.1.g00060.1.sm.mkhc, Zpz_sc00091.1.g00050.1.sm.mkhc, Zpz_sc00148.1.g00420.1.sm.mk, Zpz_sc01737.1.g00050.1.sm.mkhc, Zpz_sc00239.1.g00120.1.sm.mk, Zpz_sc01081.1.g00080.1.sm.mk,
Zpz_sc00103.1.g00540.1.am.mkhc, Zpz_sc00046.1.g00760.1.sm.mkhc, Zpz_sc00881.1.g00140.1.am.mk, Zpz_sc01253.1.g00240.1.sm.mk, Zpz_sc00157.1.g00230.1.am.mk, Zpz_sc01284.1.g00050.1.sm.mkhc, Zpz_sc05213.1.g00010.1.am.mk, Zpz_sc00900.1.g00060.1.sm.mk, Zpz_sc00389.1.g00350.1.am.mk, Zpz_sc01033.1.g00180.1.sm.mk, Zpz_sc06693.1.g00010.1.am.mk, Zpz_sc03602.1.g00010.1.sm.mkhc, Zpz_sc01760.1.g00140.1.sm.mkhc, Zpz_sc00001.1.g02550.1.sm.mkhc, Zpz_sc02357.1.g00090.1.am.mk, Zpz_sc01467.1.g00090.1.sm.mk, Zpz_sc01425.1.g00200.1.am.mk, Zpz_sc00888.1.g00220.1.am.mk, Zpz_sc00930.1.g00180.1.sm.mkhc, Zpz_sc00282.1.g00300.1.sm.mkhc, Zpz_sc00491.1.g00390.1.sm.mkhc, Zpz_sc04234.1.g00020.1.am.mk, Zpz_sc00122.1.g00140.1.am.mk, Zpz_sc00515.1.g00080.1.am.mk, Zpz_sc00560.1.g00280.1.sm.mkhc,
Zpz_sc02102.1.g00140.1.am.mk, Zpz_sc03135.1.g00060.1.am.mkhc, Zpz_sc00448.1.g00250.1.am.mk, Zpz_sc00220.1.g00200.1.sm.mk, Zpz_sc03036.1.g00010.1.sm.mk, Zpz_sc00347.1.g00220.1.am.mk, Zpz_sc00166.1.g00260.1.am.mk, Zpz_sc03597.1.g00040.1.sm.mk, Zpz_sc00146.1.g00250.1.am.mk, Zpz_sc00055.1.g00540.1.am.mk, Zpz_sc00147.1.g00100.1.sm.mk, Zpz_sc00168.1.g00650.1.sm.mkhc, Zpz_sc03737.1.g00010.1.am.mk, Zpz_sc00081.1.g00180.1.am.mk, Zpz_sc01519.1.g00050.1.am.mkhc, Zpz_sc03645.1.g00030.1.am.mk, Zpz_sc00053.1.g00540.1.sm.mkhc, Zpz_sc00014.1.g00290.1.am.mk, Zpz_sc03633.1.g00010.1.sm.mkhc, Zpz_sc00918.1.g00130.1.sm.mk, Zpz_sc02254.1.g00040.1.sm.mkhc, Zpz_sc01334.1.g00010.1.am.mk, Zpz_sc02097.1.g00060.1.sm.mk, Zpz_sc04180.1.g00060.1.sm.mk, Zpz_sc00574.1.g00040.1.am.mk,
Zpz_sc00006.1.g00050.1.am.mk, Zpz_sc00299.1.g00100.1.am.mk, Zpz_sc00314.1.g00190.1.sm.mk, Zpz_sc07700.1.g00010.1.am.mk, Zpz_sc00699.1.g00260.1.am.mkhc, Zpz_sc01504.1.g00050.1.am.mk, Zpz_sc01212.1.g00100.1.am.mk, Zpz_sc00080.1.g00490.1.am.mk, Zpz_sc00999.1.g00210.1.sm.mkhc, Zpz_sc03424.1.g00050.1.am.mk, Zpz_sc06589.1.g00010.1.am.mk, Zpz_sc01681.1.g00120.1.sm.mkhc, Zpz_sc00486.1.g00340.1.am.mk, Zpz_sc00411.1.g00130.1.am.mk, Zpz_sc04158.1.g00040.1.sm.mkhc, Zpz_sc00009.1.g00380.1.sm.mkhc, Zpz_sc01069.1.g00050.1.sm.mkhc, Zpz_sc03961.1.g00020.1.sm.mk, Zpz_sc02244.1.g00090.1.sm.mk, Zpz_sc03932.1.g00050.1.am.mk, Zpz_sc01069.1.g00010.1.sm.mkhc, Zpz_sc01657.1.g00160.1.am.mk, Zpz_sc01951.1.g00100.1.am.mk, Zpz_sc01721.1.g00170.1.sm.mkhc, Zpz_sc05712.1.g00010.1.am.mk,
Zpz_sc01393.1.g00080.1.sm.mkhc, Zpz_sc00916.1.g00110.1.am.mkhc, Zpz_sc01770.1.g00020.1.sm.mk, Zpz_sc02062.1.g00040.1.am.mk, Zpz_sc00031.1.g01220.1.am.mkhc, Zpz_sc03536.1.g00040.1.sm.mk, Zpz_sc00113.1.g00570.1.sm.mkhc, Zpz_sc00806.1.g00050.1.am.mkhc, Zpz_sc00993.1.g00070.1.am.mkhc, Zpz_sc02497.1.g00070.1.am.mk, Zpz_sc02551.1.g00030.1.sm.mkhc, Zpz_sc01414.1.g00110.1.sm.mkhc, Zpz_sc01861.1.g00030.1.sm.mkhc, Zpz_sc00048.1.g00180.1.sm.mk, Zpz_sc00048.1.g00510.1.am.mk, Zpz_sc02591.1.g00100.1.sm.mkhc, Zpz_sc01142.1.g00100.1.sm.mk, Zpz_sc00905.1.g00110.1.am.mk, Zpz_sc01795.1.g00180.1.sm.mkhc, Zpz_sc01134.1.g00020.1.am.mkhc, Zpz_sc00850.1.g00030.1.sm.mk, Zpz_sc00061.1.g00350.1.am.mk, Zpz_sc03213.1.g00020.1.am.mk, Zpz_sc02317.1.g00010.1.sm.mkhc, Zpz_sc00771.1.g00160.1.sm.mk,
Zpz_sc00042.1.g00180.1.am.mk, Zpz_sc01421.1.g00150.1.am.mk, Zpz_sc01662.1.g00190.1.sm.mk, Zpz_sc02782.1.g00020.1.am.mk, Zpz_sc03063.1.g00020.1.am.mk, Zpz_sc00106.1.g00020.1.sm.mk, Zpz_sc00372.1.g00240.1.sm.mkhc, Zpz_sc02860.1.g00010.1.sm.mkhc, Zpz_sc03358.1.g00030.1.am.mk, Zpz_sc00038.1.g00150.1.sm.mk, Zpz_sc00761.1.g00070.1.sm.mk, Zpz_sc01748.1.g00080.1.am.mk, Zpz_sc00046.1.g00330.1.am.mk, Zpz_sc01821.1.g00090.1.sm.mk, Zpz_sc01752.1.g00010.1.sm.mk, Zpz_sc00835.1.g00020.1.am.mk, Zpz_sc00425.1.g00140.1.am.mk, Zpz_sc01064.1.g00200.1.am.mk, Zpz_sc02401.1.g00080.1.sm.mk, Zpz_sc00032.1.g00150.1.sm.mkhc, Zpz_sc00493.1.g00090.1.am.mk, Zpz_sc00110.1.g00010.1.sm.mk, Zpz_sc00142.1.g00280.1.sm.mkhc, Zpz_sc02771.1.g00070.1.am.mk, Zpz_sc01253.1.g00130.1.am.mk,
Zpz_sc04004.1.g00030.1.sm.mkhc, Zpz_sc02003.1.g00150.1.am.mk, Zpz_sc00417.1.g00200.1.sm.mkhc, Zpz_sc01488.1.g00150.1.sm.mkhc, Zpz_sc00385.1.g00240.1.sm.mkhc, Zpz_sc00232.1.g00050.1.sm.mkhc, Zpz_sc02463.1.g00030.1.am.mk, Zpz_sc02222.1.g00090.1.sm.mkhc, Zpz_sc02040.1.g00010.1.sm.mk, Zpz_sc00046.1.g00560.1.am.mkhc, Zpz_sc02089.1.g00090.1.am.mk, Zpz_sc03486.1.g00020.1.sm.mk, Zpz_sc01718.1.g00050.1.sm.mk, Zpz_sc00511.1.g00060.1.am.mk, Zpz_sc02524.1.g00110.1.sm.mk, Zpz_sc01900.1.g00070.1.sm.mkhc, Zpz_sc00020.1.g00380.1.am.mk, Zpz_sc00535.1.g00230.1.sm.mk, Zpz_sc04828.1.g00010.1.am.mk, Zpz_sc00012.1.g00570.1.am.mk, Zpz_sc00511.1.g00250.1.am.mk, Zpz_sc03004.1.g00020.1.am.mk, Zpz_sc02828.1.g00070.1.sm.mk, Zpz_sc02572.1.g00100.1.sm.mkhc, Zpz_sc03636.1.g00010.1.am.mk,
Zpz_sc01173.1.g00010.1.am.mk, Zpz_sc00810.1.g00020.1.am.mk, Zpz_sc00404.1.g00090.1.am.mkhc, Zpz_sc00051.1.g00220.1.am.mk, Zpz_sc01400.1.g00090.1.sm.mkhc, Zpz_sc00254.1.g00030.1.am.mk, Zpz_sc00030.1.g00600.1.sm.mk, Zpz_sc01808.1.g00030.1.sm.mkhc, Zpz_sc01309.1.g00150.1.sm.mkhc, Zpz_sc00251.1.g00140.1.am.mk, Zpz_sc00004.1.g00150.1.am.mk, Zpz_sc01368.1.g00070.1.am.mk, Zpz_sc02625.1.g00040.1.am.mk, Zpz_sc00602.1.g00030.1.am.mk, Zpz_sc03966.1.g00010.1.am.mk, Zpz_sc00304.1.g00100.1.sm.mk, Zpz_sc00335.1.g00030.1.am.mk, Zpz_sc01587.1.g00010.1.am.mkhc, Zpz_sc02184.1.g00030.1.am.mk, Zpz_sc00020.1.g00490.1.am.mk, Zpz_sc00489.1.g00040.1.am.mk, Zpz_sc00334.1.g00320.1.sm.mkhc, Zpz_sc03694.1.g00050.1.am.mk, Zpz_sc00821.1.g00100.1.am.mkhc, Zpz_sc00123.1.g00300.1.am.mk,
Zpz_sc01350.1.g00090.1.am.mk, Zpz_sc00030.1.g00120.1.sm.mk, Zpz_sc00054.1.g00050.1.sm.mk, Zpz_sc00243.1.g00140.1.am.mk, Zpz_sc00057.1.g00020.1.am.mk, Zpz_sc00887.1.g00090.1.am.mk, Zpz_sc00062.1.g00130.1.am.mk, Zpz_sc00674.1.g00030.1.am.mk, Zpz_sc00013.1.g00890.1.am.mk, Zpz_sc00075.1.g00070.1.sm.mk, Zpz_sc00322.1.g00210.1.am.mk, Zpz_sc02312.1.g00110.1.am.mk, Zpz_sc04483.1.g00030.1.am.mk, Zpz_sc05190.1.g00020.1.am.mk, Zpz_sc02609.1.g00020.1.sm.mk, Zpz_sc01347.1.g00030.1.am.mk, Zpz_sc01276.1.g00040.1.sm.mkhc, Zpz_sc03512.1.g00040.1.am.mk, Zpz_sc04658.1.g00020.1.am.mk, Zpz_sc00287.1.g00030.1.am.mkhc, Zpz_sc04890.1.g00010.1.am.mk, Zpz_sc00062.1.g00040.1.am.mk, Zpz_sc00008.1.g00130.1.sm.mkhc, Zpz_sc00021.1.g00190.1.am.mk, Zpz_sc01164.1.g00190.1.sm.mkhc,
Zpz_sc00223.1.g00430.1.am.mk, Zpz_sc01920.1.g00010.1.am.mk, Zpz_sc02862.1.g00040.1.am.mk, Zpz_sc00065.1.g00270.1.am.mk, Zpz_sc01072.1.g00210.1.am.mk, Zpz_sc00036.1.g00410.1.sm.mkhc, Zpz_sc00733.1.g00120.1.sm.mk, Zpz_sc01573.1.g00020.1.am.mk, Zpz_sc00145.1.g00270.1.sm.mkhc, Zpz_sc03173.1.g00070.1.am.mk, Zpz_sc02028.1.g00040.1.sm.mk, Zpz_sc01322.1.g00160.1.am.mk, Zpz_sc01698.1.g00080.1.sm.mkhc, Zpz_sc00911.1.g00240.1.am.mk, Zpz_sc03056.1.g00030.1.am.mk, Zpz_sc05955.1.g00010.1.am.mkhc, Zpz_sc00662.1.g00090.1.am.mk, Zpz_sc03183.1.g00050.1.sm.mk, Zpz_sc03483.1.g00010.1.am.mk, Zpz_sc00679.1.g00130.1.am.mkhc, Zpz_sc00654.1.g00160.1.am.mk, Zpz_sc03992.1.g00020.1.am.mkhc, Zpz_sc00893.1.g00230.1.am.mk, Zpz_sc00492.1.g00030.1.sm.mk, Zpz_sc00051.1.g00110.1.am.mk,
Zpz_sc00590.1.g00140.1.sm.mkhc, Zpz_sc02958.1.g00090.1.am.mk, Zpz_sc00009.1.g00370.1.am.mk, Zpz_sc00605.1.g00030.1.sm.mk, Zpz_sc01126.1.g00210.1.am.mkhc, Zpz_sc00564.1.g00240.1.sm.mkhc, Zpz_sc01731.1.g00110.1.am.mk, Zpz_sc07651.1.g00010.1.am.mk, Zpz_sc01084.1.g00150.1.sm.mk, Zpz_sc02182.1.g00010.1.sm.mkhc, Zpz_sc00243.1.g00040.1.sm.mk, Zpz_sc00314.1.g00170.1.am.mk, Zpz_sc02349.1.g00050.1.am.mk, Zpz_sc00896.1.g00120.1.am.mkhc, Zpz_sc00919.1.g00060.1.sm.mk, Zpz_sc00222.1.g00180.1.am.mk, Zpz_sc02738.1.g00020.1.am.mk, Zpz_sc01010.1.g00040.1.am.mkhc, Zpz_sc01354.1.g00100.1.sm.mk, Zpz_sc01528.1.g00150.1.sm.mkhc, Zpz_sc00294.1.g00270.1.am.mk, Zpz_sc01885.1.g00050.1.sm.mkhc, Zpz_sc00805.1.g00050.1.sm.mk, Zpz_sc02443.1.g00080.1.am.mk, Zpz_sc00518.1.g00160.1.sm.mkhc,
Zpz_sc00129.1.g00040.1.am.mk, Zpz_sc00244.1.g00120.1.am.mk, Zpz_sc04710.1.g00020.1.sm.mk, Zpz_sc00021.1.g00400.1.am.mk, Zpz_sc01683.1.g00090.1.am.mk, Zpz_sc00115.1.g00070.1.sm.mk, Zpz_sc03121.1.g00010.1.am.mk, Zpz_sc01251.1.g00150.1.am.mkhc, Zpz_sc06320.1.g00020.1.am.mk, Zpz_sc04464.1.g00010.1.sm.mk, Zpz_sc01057.1.g00180.1.am.mkhc, Zpz_sc02342.1.g00010.1.sm.mkhc, Zpz_sc01946.1.g00010.1.sm.mk, Zpz_sc00814.1.g00060.1.sm.mkhc, Zpz_sc00242.1.g00280.1.sm.mkhc, Zpz_sc00576.1.g00010.1.am.mk, Zpz_sc00358.1.g00270.1.sm.mk, Zpz_sc00197.1.g00450.1.am.mk, Zpz_sc00200.1.g00540.1.sm.mk, Zpz_sc00553.1.g00100.1.sm.mkhc, Zpz_sc00232.1.g00040.1.sm.mk, Zpz_sc02082.1.g00100.1.sm.mkhc, Zpz_sc05151.1.g00020.1.es.mkhc, Zpz_sc00006.1.g00570.1.am.mk, Zpz_sc00062.1.g00400.1.am.mk,
Zpz_sc00220.1.g00310.1.sm.mkhc, Zpz_sc00668.1.g00060.1.am.mk, Zpz_sc00152.1.g00310.1.am.mk, Zpz_sc01795.1.g00160.1.sm.mk, Zpz_sc00507.1.g00090.1.am.mk, Zpz_sc02458.1.g00030.1.am.mk, Zpz_sc01266.1.g00090.1.am.mk, Zpz_sc02049.1.g00050.1.am.mk, Zpz_sc00261.1.g00540.1.sm.mkhc, Zpz_sc00015.1.g01070.1.sm.mkhc, Zpz_sc00027.1.g00800.1.sm.mk, Zpz_sc01916.1.g00050.1.sm.mkhc, Zpz_sc00933.1.g00160.1.am.mk, Zpz_sc02002.1.g00010.1.am.mk, Zpz_sc00042.1.g00260.1.sm.mk, Zpz_sc04600.1.g00040.1.es.mkhc, Zpz_sc00437.1.g00150.1.am.mk, Zpz_sc02968.1.g00020.1.sm.mkhc, Zpz_sc00604.1.g00030.1.am.mk, Zpz_sc01818.1.g00100.1.sm.mkhc, Zpz_sc01441.1.g00050.1.sm.mkhc, Zpz_sc03228.1.g00040.1.am.mk, Zpz_sc01760.1.g00040.1.am.mk, Zpz_sc01387.1.g00170.1.sm.mk, Zpz_sc00119.1.g00330.1.am.mk,
Zpz_sc00621.1.g00090.1.am.mk, Zpz_sc00121.1.g00640.1.sm.mkhc, Zpz_sc03213.1.g00010.1.am.mk, Zpz_sc01144.1.g00130.1.am.mk, Zpz_sc02941.1.g00020.1.am.mk, Zpz_sc00544.1.g00150.1.sm.mk, Zpz_sc00538.1.g00100.1.am.mk, Zpz_sc04086.1.g00030.1.es.mkhc, Zpz_sc02364.1.g00110.1.am.mk, Zpz_sc00003.1.g01540.1.sm.mkhc, Zpz_sc01762.1.g00130.1.sm.mk, Zpz_sc08835.1.g00010.1.am.mk, Zpz_sc02423.1.g00010.1.sm.mk, Zpz_sc00095.1.g00460.1.sm.mkhc, Zpz_sc02033.1.g00020.1.am.mk, Zpz_sc09953.1.g00010.1.am.mk, Zpz_sc01220.1.g00030.1.sm.mkhc, Zpz_sc00188.1.g00050.1.am.mk, Zpz_sc02099.1.g00090.1.am.mk, Zpz_sc00109.1.g00200.1.am.mk, Zpz_sc02124.1.g00070.1.am.mkhc, Zpz_sc04068.1.g00040.1.sm.mkhc, Zpz_sc00016.1.g00230.1.sm.mkhc, Zpz_sc01964.1.g00030.1.am.mk, Zpz_sc01071.1.g00140.1.am.mk,
Zpz_sc00878.1.g00160.1.am.mk, Zpz_sc02042.1.g00080.1.am.mk, Zpz_sc00678.1.g00010.1.am.mk, Zpz_sc03274.1.g00030.1.am.mk, Zpz_sc03372.1.g00040.1.sm.mk, Zpz_sc00508.1.g00020.1.sm.mk, Zpz_sc01003.1.g00080.1.sm.mkhc, Zpz_sc02539.1.g00090.1.am.mk, Zpz_sc00032.1.g00390.1.es.mkhc, Zpz_sc01845.1.g00020.1.sm.mk, Zpz_sc00481.1.g00220.1.sm.mk, Zpz_sc00006.1.g00030.1.am.mk, Zpz_sc00113.1.g00740.1.sm.mkhc, Zpz_sc00267.1.g00140.1.am.mk, Zpz_sc01013.1.g00100.1.am.mk, Zpz_sc00545.1.g00060.1.am.mkhc, Zpz_sc00115.1.g00340.1.am.mk, Zpz_sc03431.1.g00020.1.am.mk, Zpz_sc00213.1.g00310.1.sm.mk, Zpz_sc05493.1.g00020.1.am.mk, Zpz_sc02664.1.g00080.1.am.mk, Zpz_sc02553.1.g00020.1.es.mkhc, Zpz_sc00796.1.g00210.1.am.mk, Zpz_sc00707.1.g00080.1.sm.mk, Zpz_sc02444.1.g00050.1.am.mk,
Zpz_sc00001.1.g02910.1.am.mk, Zpz_sc00512.1.g00090.1.am.mk, Zpz_sc00181.1.g00420.1.sm.mk, Zpz_sc02354.1.g00030.1.sm.mk, Zpz_sc00476.1.g00110.1.sm.mkhc, Zpz_sc01519.1.g00020.1.am.mk, Zpz_sc00643.1.g00090.1.am.mk, Zpz_sc02386.1.g00020.1.sm.mkhc, Zpz_sc01548.1.g00170.1.am.mk, Zpz_sc00785.1.g00030.1.sm.mkhc, Zpz_sc01458.1.g00020.1.am.mk, Zpz_sc00148.1.g00260.1.am.mkhc, Zpz_sc00524.1.g00060.1.sm.mk, Zpz_sc03968.1.g00050.1.am.mk, Zpz_sc02115.1.g00060.1.sm.mk, Zpz_sc00120.1.g00010.1.am.mk, Zpz_sc03082.1.g00030.1.am.mk, Zpz_sc02913.1.g00050.1.sm.mkhc, Zpz_sc01543.1.g00080.1.sm.mkhc, Zpz_sc02539.1.g00100.1.am.mk, Zpz_sc01711.1.g00030.1.es.mkhc, Zpz_sc02096.1.g00010.1.am.mk, Zpz_sc01374.1.g00130.1.am.mk, Zpz_sc01889.1.g00040.1.am.mk, Zpz_sc04576.1.g00010.1.sm.mk,
Zpz_sc01150.1.g00080.1.sm.mkhc, Zpz_sc00004.1.g00870.1.sm.mkhc, Zpz_sc00404.1.g00060.1.am.mk, Zpz_sc01169.1.g00020.1.am.mk, Zpz_sc00334.1.g00280.1.sm.mk, Zpz_sc00029.1.g00730.1.sm.mkhc, Zpz_sc00200.1.g00550.1.am.mk, Zpz_sc00591.1.g00260.1.sm.mkhc, Zpz_sc02350.1.g00020.1.am.mkhc, Zpz_sc01548.1.g00090.1.am.mk, Zpz_sc00186.1.g00020.1.sm.mk, Zpz_sc02676.1.g00080.1.sm.mkhc, Zpz_sc00133.1.g00110.1.sm.mk, Zpz_sc00666.1.g00190.1.am.mk, Zpz_sc00414.1.g00330.1.sm.mk, Zpz_sc00796.1.g00060.1.sm.mk, Zpz_sc00333.1.g00180.1.am.mk, Zpz_sc01142.1.g00030.1.am.mk, Zpz_sc02159.1.g00100.1.sm.mkhc, Zpz_sc02425.1.g00050.1.sm.mkhc, Zpz_sc00265.1.g00110.1.am.mkhc, Zpz_sc06018.1.g00020.1.am.mk, Zpz_sc00370.1.g00050.1.am.mk, Zpz_sc00759.1.g00060.1.am.mk, Zpz_sc03642.1.g00040.1.sm.mkhc,
Zpz_sc01681.1.g00010.1.sm.mkhc, Zpz_sc05219.1.g00030.1.sm.mk, Zpz_sc02900.1.g00060.1.sm.mk, Zpz_sc03811.1.g00050.1.am.mk, Zpz_sc00535.1.g00220.1.am.mk, Zpz_sc02142.1.g00030.1.sm.mkhc, Zpz_sc01476.1.g00010.1.sm.mkhc, Zpz_sc00015.1.g00520.1.am.mk, Zpz_sc01211.1.g00120.1.sm.mk, Zpz_sc00389.1.g00470.1.am.mk, Zpz_sc01218.1.g00160.1.am.mk, Zpz_sc01084.1.g00190.1.am.mk, Zpz_sc00661.1.g00160.1.am.mk, Zpz_sc01499.1.g00030.1.am.mk, Zpz_sc00350.1.g00010.1.am.mk, Zpz_sc01955.1.g00110.1.sm.mk, Zpz_sc02367.1.g00070.1.am.mk, Zpz_sc00743.1.g00020.1.am.mk, Zpz_sc00013.1.g01250.1.sm.mkhc, Zpz_sc01163.1.g00260.1.am.mk, Zpz_sc00232.1.g00100.1.am.mk, Zpz_sc00532.1.g00410.1.es.mkhc, Zpz_sc00042.1.g00420.1.am.mk, Zpz_sc00934.1.g00070.1.am.mk, Zpz_sc00013.1.g00600.1.am.mk,
Zpz_sc00146.1.g00160.1.am.mk, Zpz_sc01184.1.g00060.1.am.mkhc, Zpz_sc00083.1.g00480.1.sm.mk, Zpz_sc00633.1.g00130.1.sm.mk, Zpz_sc01239.1.g00070.1.am.mkhc, Zpz_sc00769.1.g00040.1.am.mk, Zpz_sc01123.1.g00080.1.am.mk, Zpz_sc00335.1.g00150.1.sm.mk, Zpz_sc00586.1.g00280.1.am.mk, Zpz_sc01251.1.g00090.1.am.mk, Zpz_sc00568.1.g00040.1.am.mk, Zpz_sc00481.1.g00330.1.sm.mk, Zpz_sc01868.1.g00090.1.sm.mk, Zpz_sc00522.1.g00210.1.sm.mkhc, Zpz_sc02026.1.g00080.1.am.mk, Zpz_sc00056.1.g00070.1.am.mk, Zpz_sc00018.1.g00100.1.am.mk, Zpz_sc00097.1.g00310.1.am.mk, Zpz_sc01152.1.g00010.1.sm.mkhc, Zpz_sc02865.1.g00060.1.am.mk, Zpz_sc00792.1.g00200.1.am.mk, Zpz_sc00579.1.g00030.1.am.mk, Zpz_sc01792.1.g00040.1.es.mkhc, Zpz_sc00349.1.g00120.1.am.mk, Zpz_sc00499.1.g00100.1.sm.mk,
Zpz_sc01591.1.g00120.1.am.mk, Zpz_sc00192.1.g00220.1.am.mk, Zpz_sc00770.1.g00100.1.sm.mk, Zpz_sc01713.1.g00050.1.am.mk, Zpz_sc00161.1.g00150.1.am.mk, Zpz_sc00003.1.g01090.1.am.mk, Zpz_sc00196.1.g00610.1.am.mk, Zpz_sc04998.1.g00020.1.sm.mk, Zpz_sc01165.1.g00020.1.am.mk, Zpz_sc00645.1.g00200.1.am.mk, Zpz_sc01281.1.g00190.1.am.mk, Zpz_sc04746.1.g00010.1.am.mk, Zpz_sc01179.1.g00240.1.am.mk, Zpz_sc02141.1.g00020.1.sm.mk, Zpz_sc00097.1.g00280.1.sm.mk, Zpz_sc01103.1.g00130.1.am.mk, Zpz_sc00077.1.g00020.1.sm.mkhc, Zpz_sc01074.1.g00180.1.am.mk, Zpz_sc03112.1.g00050.1.am.mk, Zpz_sc00002.1.g01010.1.sm.mkhc, Zpz_sc02921.1.g00010.1.am.mk, Zpz_sc01456.1.g00130.1.am.mk, Zpz_sc00596.1.g00330.1.sm.mkhc, Zpz_sc01328.1.g00110.1.am.mk, Zpz_sc01671.1.g00080.1.am.mk,
Zpz_sc00460.1.g00110.1.am.mk, Zpz_sc00556.1.g00060.1.sm.mk, Zpz_sc02008.1.g00040.1.am.mk, Zpz_sc01431.1.g00090.1.am.mk, Zpz_sc03265.1.g00010.1.am.mk, Zpz_sc05726.1.g00020.1.am.mk, Zpz_sc00375.1.g00280.1.am.mk, Zpz_sc02315.1.g00060.1.am.mkhc, Zpz_sc01493.1.g00020.1.am.mk, Zpz_sc00096.1.g00430.1.am.mk, Zpz_sc00241.1.g00100.1.am.mk, Zpz_sc00026.1.g00960.1.sm.mkhc, Zpz_sc00761.1.g00130.1.sm.mkhc, Zpz_sc00086.1.g00480.1.sm.mkhc, Zpz_sc00715.1.g00070.1.am.mk, Zpz_sc00660.1.g00020.1.sm.mk, Zpz_sc00001.1.g02870.1.am.mkhc, Zpz_sc04260.1.g00010.1.sm.mk, Zpz_sc03542.1.g00050.1.am.mk, Zpz_sc00121.1.g00020.1.sm.mkhc, Zpz_sc01841.1.g00110.1.sm.mkhc, Zpz_sc00006.1.g00470.1.am.mkhc, Zpz_sc00104.1.g00200.1.sm.mkhc, Zpz_sc00937.1.g00150.1.sm.mk, Zpz_sc02349.1.g00060.1.am.mk,
Zpz_sc04707.1.g00040.1.sm.mk, Zpz_sc01080.1.g00160.1.am.mk, Zpz_sc01125.1.g00120.1.am.mkhc, Zpz_sc02340.1.g00060.1.sm.mk, Zpz_sc00368.1.g00150.1.am.mk, Zpz_sc00197.1.g00410.1.sm.mk, Zpz_sc00812.1.g00050.1.sm.mk, Zpz_sc01271.1.g00190.1.am.mk, Zpz_sc00007.1.g00110.1.am.mk, Zpz_sc00714.1.g00050.1.sm.mk, Zpz_sc01990.1.g00010.1.am.mk, Zpz_sc00418.1.g00390.1.sm.mkhc, Zpz_sc00003.1.g01110.1.am.mkhc, Zpz_sc04138.1.g00020.1.sm.mk, Zpz_sc02693.1.g00130.1.sm.mk, Zpz_sc00625.1.g00040.1.am.mk, Zpz_sc00201.1.g00250.1.am.mk, Zpz_sc01025.1.g00070.1.am.mk, Zpz_sc01007.1.g00100.1.am.mk, Zpz_sc02934.1.g00030.1.sm.mk, Zpz_sc00004.1.g01140.1.sm.mk, Zpz_sc02317.1.g00070.1.sm.mkhc, Zpz_sc00158.1.g00320.1.am.mk, Zpz_sc02405.1.g00140.1.am.mk, Zpz_sc02736.1.g00050.1.am.mk,
Zpz_sc00735.1.g00230.1.sm.mkhc, Zpz_sc03783.1.g00030.1.sm.mk, Zpz_sc01419.1.g00120.1.sm.mkhc, Zpz_sc01660.1.g00080.1.sm.mkhc, Zpz_sc02012.1.g00020.1.sm.mkhc, Zpz_sc05238.1.g00020.1.sm.mk, Zpz_sc00302.1.g00400.1.sm.mk, Zpz_sc02241.1.g00070.1.sm.mk, Zpz_sc01070.1.g00220.1.am.mkhc, Zpz_sc00527.1.g00320.1.sm.mk, Zpz_sc00649.1.g00020.1.am.mk, Zpz_sc01927.1.g00020.1.am.mk, Zpz_sc00839.1.g00070.1.am.mkhc, Zpz_sc04482.1.g00030.1.sm.mk, Zpz_sc00077.1.g00620.1.am.mk, Zpz_sc03783.1.g00040.1.am.mkhc, Zpz_sc03507.1.g00060.1.am.mk, Zpz_sc04701.1.g00050.1.am.mk, Zpz_sc02752.1.g00030.1.am.mk, Zpz_sc00008.1.g00720.1.am.mk, Zpz_sc00183.1.g00280.1.am.mk, Zpz_sc01918.1.g00070.1.sm.mk, Zpz_sc01542.1.g00060.1.am.mk, Zpz_sc03719.1.g00020.1.am.mk, Zpz_sc00532.1.g00110.1.am.mk,
Zpz_sc00182.1.g00080.1.sm.mk, Zpz_sc00628.1.g00360.1.sm.mk, Zpz_sc02082.1.g00080.1.am.mk, Zpz_sc01224.1.g00100.1.es.mkhc, Zpz_sc00089.1.g00110.1.sm.mkhc, Zpz_sc06743.1.g00010.1.am.mk, Zpz_sc02050.1.g00020.1.am.mk, Zpz_sc02235.1.g00020.1.am.mk, Zpz_sc00965.1.g00040.1.am.mk, Zpz_sc00268.1.g00120.1.am.mk, Zpz_sc01663.1.g00160.1.sm.mk, Zpz_sc00109.1.g00400.1.am.mk, Zpz_sc00269.1.g00030.1.am.mk, Zpz_sc03114.1.g00040.1.am.mk, Zpz_sc00041.1.g00270.1.sm.mk, Zpz_sc00026.1.g00270.1.sm.mk, Zpz_sc01856.1.g00010.1.am.mk, Zpz_sc01703.1.g00030.1.am.mk, Zpz_sc04718.1.g00050.1.am.mk, Zpz_sc00055.1.g00200.1.sm.mk, Zpz_sc06954.1.g00010.1.am.mk, Zpz_sc03217.1.g00060.1.am.mk, Zpz_sc00239.1.g00190.1.sm.mkhc, Zpz_sc00046.1.g00570.1.sm.mk, Zpz_sc00015.1.g00660.1.sm.mkhc,
Zpz_sc00029.1.g00830.1.sm.mk, Zpz_sc06329.1.g00010.1.sm.mk, Zpz_sc06171.1.g00020.1.sm.mk, Zpz_sc06088.1.g00010.1.am.mk, Zpz_sc00682.1.g00160.1.am.mk, Zpz_sc01610.1.g00050.1.am.mk, Zpz_sc00045.1.g00220.1.sm.mkhc, Zpz_sc00001.1.g00760.1.sm.mkhc, Zpz_sc00150.1.g00490.1.es.mkhc, Zpz_sc03399.1.g00070.1.am.mk, Zpz_sc02218.1.g00150.1.sm.mk, Zpz_sc00126.1.g00150.1.am.mk, Zpz_sc01073.1.g00120.1.am.mkhc, Zpz_sc01222.1.g00130.1.sm.mk, Zpz_sc00614.1.g00200.1.am.mk, Zpz_sc00932.1.g00130.1.am.mk, Zpz_sc03134.1.g00070.1.sm.mkhc, Zpz_sc00654.1.g00220.1.am.mk, Zpz_sc01696.1.g00200.1.sm.mkhc, Zpz_sc02968.1.g00030.1.am.mk, Zpz_sc00398.1.g00060.1.sm.mkhc, Zpz_sc00463.1.g00080.1.am.mk, Zpz_sc05017.1.g00010.1.am.mk
